Organism: Saccharum spontaneum
Source: MapMan bin assignment (PLAZA 5.0)

Alpha chain (10):
Sspon.02G0028800-1P, Sspon.06G0018800-4D, Sspon.06G0018800-1A, Sspon.06G0018800-3C, Sspon.06G0018800-1T, Sspon.02G0028800-2P, Sspon.02G0028800-1A, Sspon.02G0028800-3C, Sspon.02G0028800-2B, Sspon.06G0018800-2B

Beta chain (2):
Sspon.03G0034420-1B, Sspon.03G0034420-2C

MapMan bin: Lipid metabolism > fatty acid biosynthesis > citrate shuttle > ATP-dependent citrate lyase heterodimer
Identifier: 5.1.1.2
Parent bin: Lipid metabolism > fatty acid biosynthesis > citrate shuttle
Child terms with annotated genes: Lipid metabolism > fatty acid biosynthesis > citrate shuttle > ATP-dependent citrate lyase heterodimer > alpha chain (10); Lipid metabolism > fatty acid biosynthesis > citrate shuttle > ATP-dependent citrate lyase heterodimer > beta chain (2)
